EMBL GEMs Salegentibacter flavus DSM 17794: Nucleotide Metabolism
Organism: Salegentibacter flavus DSM 17794
4 reactions and 4 genes.
The model file names no subsystems; reactions are grouped by the subsystem or pathway that their identifiers have in BiGG, VMH, KEGG or MetaCyc, so a group may be only a fragment of its pathway.

1. Adenylate kinase (Inorganic triphosphate) (ADK2), EC 2.7.4.3
   AMP + Inorganic triphosphate <-> ADP + Diphosphate  (cytosol)
   Genes: WP_093408818.1

2. CMP deaminase (CMPDAi), EC 3.5.4.12
   CMP + H+ + H2O -> Ammonium + UMP  (cytosol)
   Genes: WP_093409147.1

3. CTP synthase  NH3 (CTPS1), EC 6.3.4.2
   ATP + Ammonium + UTP -> ADP + CTP + 2 H+ + Phosphate  (cytosol)
   Genes: WP_093409877.1

4. 5-Methylcytosine aminohydrolase (MCSNAH), EC 3.5.4.1
   H+ + H2O + 5-Methylcytosine <-> Ammonium + Thymine  (cytosol)
   Genes: WP_093404310.1

Genes: WP_093408818.1, WP_093409147.1, WP_093409877.1, WP_093404310.1